Organism: Humulus lupulus
Source: PlantRegMap (part 2 of 4)
Method: promoter scan with the factor's binding motif, no further support

Genes with the motif in their promoter, continued:
HL.SW.v1.0.G040517, HL.SW.v1.0.G026592, HL.SW.v1.0.G004597, HL.SW.v1.0.G035320, HL.SW.v1.0.G032640, HL.SW.v1.0.G039424, HL.SW.v1.0.G042324, HL.SW.v1.0.G007058, HL.SW.v1.0.G036850, HL.SW.v1.0.G029017, HL.SW.v1.0.G024698, HL.SW.v1.0.G044223, HL.SW.v1.0.G041926, HL.SW.v1.0.G013379, HL.SW.v1.0.G024350, HL.SW.v1.0.G038811, HL.SW.v1.0.G041240, HL.SW.v1.0.G027053, HL.SW.v1.0.G043127, HL.SW.v1.0.G019665, HL.SW.v1.0.G028065, HL.SW.v1.0.G020824, HL.SW.v1.0.G014821, HL.SW.v1.0.G035980, HL.SW.v1.0.G040504,
HL.SW.v1.0.G017939, HL.SW.v1.0.G006834, HL.SW.v1.0.G038534, HL.SW.v1.0.G014420, HL.SW.v1.0.G027629, HL.SW.v1.0.G042041, HL.SW.v1.0.G026000, HL.SW.v1.0.G029866, HL.SW.v1.0.G024016, HL.SW.v1.0.G007342, HL.SW.v1.0.G029013, HL.SW.v1.0.G039314, HL.SW.v1.0.G027556, HL.SW.v1.0.G012338, HL.SW.v1.0.G038917, HL.SW.v1.0.G000580, HL.SW.v1.0.G012141, HL.SW.v1.0.G030840, HL.SW.v1.0.G018902, HL.SW.v1.0.G033816, HL.SW.v1.0.G001753, HL.SW.v1.0.G030292, HL.SW.v1.0.G037819, HL.SW.v1.0.G025270, HL.SW.v1.0.G039825,
HL.SW.v1.0.G038901, HL.SW.v1.0.G028109, HL.SW.v1.0.G035340, HL.SW.v1.0.G015365, HL.SW.v1.0.G014774, HL.SW.v1.0.G038516, HL.SW.v1.0.G044419, HL.SW.v1.0.G019534, HL.SW.v1.0.G020053, HL.SW.v1.0.G038689, HL.SW.v1.0.G039000, HL.SW.v1.0.G031289, HL.SW.v1.0.G032938, HL.SW.v1.0.G024801, HL.SW.v1.0.G031369, HL.SW.v1.0.G036037, HL.SW.v1.0.G005641, HL.SW.v1.0.G046344, HL.SW.v1.0.G007042, HL.SW.v1.0.G015985, HL.SW.v1.0.G027571, HL.SW.v1.0.G044971, HL.SW.v1.0.G035545, HL.SW.v1.0.G015633, HL.SW.v1.0.G031553,
HL.SW.v1.0.G022792, HL.SW.v1.0.G028170, HL.SW.v1.0.G006676, HL.SW.v1.0.G029904, HL.SW.v1.0.G006342, HL.SW.v1.0.G037163, HL.SW.v1.0.G030560, HL.SW.v1.0.G016681, HL.SW.v1.0.G036627, HL.SW.v1.0.G037729, HL.SW.v1.0.G006116, HL.SW.v1.0.G008140, HL.SW.v1.0.G002097, HL.SW.v1.0.G042415, HL.SW.v1.0.G017224, HL.SW.v1.0.G014551, HL.SW.v1.0.G046431, HL.SW.v1.0.G042974, HL.SW.v1.0.G038063, HL.SW.v1.0.G010322, HL.SW.v1.0.G021267, HL.SW.v1.0.G024760, HL.SW.v1.0.G039572, HL.SW.v1.0.G004505, HL.SW.v1.0.G044747,
HL.SW.v1.0.G025509, HL.SW.v1.0.G023619, HL.SW.v1.0.G000228, HL.SW.v1.0.G002042, HL.SW.v1.0.G010834, HL.SW.v1.0.G009646, HL.SW.v1.0.G041744, HL.SW.v1.0.G011572, HL.SW.v1.0.G001785, HL.SW.v1.0.G009612, HL.SW.v1.0.G022382, HL.SW.v1.0.G004401, HL.SW.v1.0.G020251, HL.SW.v1.0.G002415, HL.SW.v1.0.G008992, HL.SW.v1.0.G016576, HL.SW.v1.0.G011712, HL.SW.v1.0.G004681, HL.SW.v1.0.G003050, HL.SW.v1.0.G018370, HL.SW.v1.0.G020583, HL.SW.v1.0.G033277, HL.SW.v1.0.G023778, HL.SW.v1.0.G019452, HL.SW.v1.0.G036868,
HL.SW.v1.0.G015329, HL.SW.v1.0.G035045, HL.SW.v1.0.G018808, HL.SW.v1.0.G016425, HL.SW.v1.0.G011466, HL.SW.v1.0.G030157, HL.SW.v1.0.G043620, HL.SW.v1.0.G021694, HL.SW.v1.0.G009757, HL.SW.v1.0.G040756, HL.SW.v1.0.G021042, HL.SW.v1.0.G043265, HL.SW.v1.0.G003646, HL.SW.v1.0.G023596, HL.SW.v1.0.G022612, HL.SW.v1.0.G031503, HL.SW.v1.0.G026495, HL.SW.v1.0.G025068, HL.SW.v1.0.G003556, HL.SW.v1.0.G032120, HL.SW.v1.0.G003636, HL.SW.v1.0.G014046, HL.SW.v1.0.G039897, HL.SW.v1.0.G001388, HL.SW.v1.0.G010181,
HL.SW.v1.0.G001247, HL.SW.v1.0.G006485, HL.SW.v1.0.G015888, HL.SW.v1.0.G017350, HL.SW.v1.0.G039682, HL.SW.v1.0.G039210, HL.SW.v1.0.G045820, HL.SW.v1.0.G042518, HL.SW.v1.0.G024803, HL.SW.v1.0.G037772, HL.SW.v1.0.G026411, HL.SW.v1.0.G032027, HL.SW.v1.0.G043213, HL.SW.v1.0.G045371, HL.SW.v1.0.G011146, HL.SW.v1.0.G018595, HL.SW.v1.0.G021529, HL.SW.v1.0.G044284, HL.SW.v1.0.G043209, HL.SW.v1.0.G028491, HL.SW.v1.0.G044841, HL.SW.v1.0.G018604, HL.SW.v1.0.G018580, HL.SW.v1.0.G005894, HL.SW.v1.0.G036717,
HL.SW.v1.0.G031954, HL.SW.v1.0.G003448, HL.SW.v1.0.G032364, HL.SW.v1.0.G013308, HL.SW.v1.0.G003278, HL.SW.v1.0.G007821, HL.SW.v1.0.G038975, HL.SW.v1.0.G000732, HL.SW.v1.0.G006726, HL.SW.v1.0.G006913, HL.SW.v1.0.G014346, HL.SW.v1.0.G012477, HL.SW.v1.0.G024544, HL.SW.v1.0.G013507, HL.SW.v1.0.G009966, HL.SW.v1.0.G029976, HL.SW.v1.0.G006558, HL.SW.v1.0.G000623, HL.SW.v1.0.G010668, HL.SW.v1.0.G041930, HL.SW.v1.0.G021080, HL.SW.v1.0.G000568, HL.SW.v1.0.G004378, HL.SW.v1.0.G009233, HL.SW.v1.0.G015848,
HL.SW.v1.0.G022334, HL.SW.v1.0.G033833, HL.SW.v1.0.G000910, HL.SW.v1.0.G021507, HL.SW.v1.0.G009276, HL.SW.v1.0.G011894, HL.SW.v1.0.G021109, HL.SW.v1.0.G028526, HL.SW.v1.0.G020258, HL.SW.v1.0.G021818, HL.SW.v1.0.G034138, HL.SW.v1.0.G012800, HL.SW.v1.0.G021573, HL.SW.v1.0.G044575, HL.SW.v1.0.G003815, HL.SW.v1.0.G017164, HL.SW.v1.0.G021813, HL.SW.v1.0.G028942, HL.SW.v1.0.G037089, HL.SW.v1.0.G027601, HL.SW.v1.0.G042521, HL.SW.v1.0.G024330, HL.SW.v1.0.G040868, HL.SW.v1.0.G031009, HL.SW.v1.0.G009078,
HL.SW.v1.0.G007995, HL.SW.v1.0.G040622, HL.SW.v1.0.G045777, HL.SW.v1.0.G027925, HL.SW.v1.0.G012656, HL.SW.v1.0.G013394, HL.SW.v1.0.G042278, HL.SW.v1.0.G016964, HL.SW.v1.0.G009492, HL.SW.v1.0.G022132, HL.SW.v1.0.G018221, HL.SW.v1.0.G033296, HL.SW.v1.0.G044734, HL.SW.v1.0.G024732, HL.SW.v1.0.G007343, HL.SW.v1.0.G003077, HL.SW.v1.0.G015343, HL.SW.v1.0.G010447, HL.SW.v1.0.G005666, HL.SW.v1.0.G028015, HL.SW.v1.0.G036902, HL.SW.v1.0.G012228, HL.SW.v1.0.G037386, HL.SW.v1.0.G013578, HL.SW.v1.0.G004553,
HL.SW.v1.0.G009906, HL.SW.v1.0.G018651, HL.SW.v1.0.G019673, HL.SW.v1.0.G032399, HL.SW.v1.0.G023503, HL.SW.v1.0.G020998, HL.SW.v1.0.G043115, HL.SW.v1.0.G005150, HL.SW.v1.0.G027634, HL.SW.v1.0.G027645, HL.SW.v1.0.G023128, HL.SW.v1.0.G014370, HL.SW.v1.0.G029436, HL.SW.v1.0.G013055, HL.SW.v1.0.G016778, HL.SW.v1.0.G031599, HL.SW.v1.0.G028882, HL.SW.v1.0.G020171, HL.SW.v1.0.G008892, HL.SW.v1.0.G002521, HL.SW.v1.0.G009695, HL.SW.v1.0.G006682, HL.SW.v1.0.G042072, HL.SW.v1.0.G002244, HL.SW.v1.0.G027238,
HL.SW.v1.0.G042333, HL.SW.v1.0.G023497, HL.SW.v1.0.G024307, HL.SW.v1.0.G019225, HL.SW.v1.0.G042159, HL.SW.v1.0.G040104, HL.SW.v1.0.G037934, HL.SW.v1.0.G033704, HL.SW.v1.0.G007543, HL.SW.v1.0.G020090, HL.SW.v1.0.G020191, HL.SW.v1.0.G012015, HL.SW.v1.0.G034099, HL.SW.v1.0.G022348, HL.SW.v1.0.G014352, HL.SW.v1.0.G012736, HL.SW.v1.0.G004897, HL.SW.v1.0.G038598, HL.SW.v1.0.G042081, HL.SW.v1.0.G015047, HL.SW.v1.0.G012922, HL.SW.v1.0.G036552, HL.SW.v1.0.G029415, HL.SW.v1.0.G038834, HL.SW.v1.0.G030535,
HL.SW.v1.0.G036737, HL.SW.v1.0.G026629, HL.SW.v1.0.G020200, HL.SW.v1.0.G019007, HL.SW.v1.0.G014263, HL.SW.v1.0.G018944, HL.SW.v1.0.G037712, HL.SW.v1.0.G041753, HL.SW.v1.0.G030693, HL.SW.v1.0.G024928, HL.SW.v1.0.G046068, HL.SW.v1.0.G021106, HL.SW.v1.0.G041495, HL.SW.v1.0.G016603, HL.SW.v1.0.G046474, HL.SW.v1.0.G004816, HL.SW.v1.0.G012617, HL.SW.v1.0.G031099, HL.SW.v1.0.G001665, HL.SW.v1.0.G018523, HL.SW.v1.0.G030917, HL.SW.v1.0.G021503, HL.SW.v1.0.G023859, HL.SW.v1.0.G027714, HL.SW.v1.0.G009107,
HL.SW.v1.0.G010327, HL.SW.v1.0.G007929, HL.SW.v1.0.G025778, HL.SW.v1.0.G000245, HL.SW.v1.0.G045802, HL.SW.v1.0.G036105, HL.SW.v1.0.G030474, HL.SW.v1.0.G036692, HL.SW.v1.0.G037090, HL.SW.v1.0.G003253, HL.SW.v1.0.G019425, HL.SW.v1.0.G001231, HL.SW.v1.0.G030488, HL.SW.v1.0.G017383, HL.SW.v1.0.G032193, HL.SW.v1.0.G026530, HL.SW.v1.0.G001652, HL.SW.v1.0.G000070, HL.SW.v1.0.G042790, HL.SW.v1.0.G030203, HL.SW.v1.0.G004593, HL.SW.v1.0.G037514, HL.SW.v1.0.G034097, HL.SW.v1.0.G018632, HL.SW.v1.0.G003340,
HL.SW.v1.0.G029514, HL.SW.v1.0.G025618, HL.SW.v1.0.G013545, HL.SW.v1.0.G006065, HL.SW.v1.0.G034657, HL.SW.v1.0.G026701, HL.SW.v1.0.G009290, HL.SW.v1.0.G003016, HL.SW.v1.0.G039790, HL.SW.v1.0.G014306, HL.SW.v1.0.G033083, HL.SW.v1.0.G015271, HL.SW.v1.0.G042529, HL.SW.v1.0.G004781, HL.SW.v1.0.G042895, HL.SW.v1.0.G017706, HL.SW.v1.0.G043364, HL.SW.v1.0.G037495, HL.SW.v1.0.G025096, HL.SW.v1.0.G004467, HL.SW.v1.0.G002163, HL.SW.v1.0.G011960, HL.SW.v1.0.G000504, HL.SW.v1.0.G018675, HL.SW.v1.0.G038487,
HL.SW.v1.0.G020752, HL.SW.v1.0.G005728, HL.SW.v1.0.G018744, HL.SW.v1.0.G012134, HL.SW.v1.0.G042637, HL.SW.v1.0.G003652, HL.SW.v1.0.G009735, HL.SW.v1.0.G024076, HL.SW.v1.0.G012312, HL.SW.v1.0.G017642, HL.SW.v1.0.G020345, HL.SW.v1.0.G000982, HL.SW.v1.0.G039408, HL.SW.v1.0.G042086, HL.SW.v1.0.G018570, HL.SW.v1.0.G038934, HL.SW.v1.0.G028063, HL.SW.v1.0.G027125, HL.SW.v1.0.G033056, HL.SW.v1.0.G038688, HL.SW.v1.0.G024001, HL.SW.v1.0.G027510, HL.SW.v1.0.G011857, HL.SW.v1.0.G035776, HL.SW.v1.0.G014986,
HL.SW.v1.0.G017417, HL.SW.v1.0.G041579, HL.SW.v1.0.G000758, HL.SW.v1.0.G046260, HL.SW.v1.0.G008951, HL.SW.v1.0.G022726, HL.SW.v1.0.G012218, HL.SW.v1.0.G036749, HL.SW.v1.0.G009690, HL.SW.v1.0.G043810, HL.SW.v1.0.G019713, HL.SW.v1.0.G038522, HL.SW.v1.0.G029409, HL.SW.v1.0.G032222, HL.SW.v1.0.G045671, HL.SW.v1.0.G020029, HL.SW.v1.0.G014822, HL.SW.v1.0.G036410, HL.SW.v1.0.G016697, HL.SW.v1.0.G027595, HL.SW.v1.0.G028019, HL.SW.v1.0.G005124, HL.SW.v1.0.G045936, HL.SW.v1.0.G044941, HL.SW.v1.0.G015010,
HL.SW.v1.0.G044030, HL.SW.v1.0.G011007, HL.SW.v1.0.G018745, HL.SW.v1.0.G015836, HL.SW.v1.0.G019396, HL.SW.v1.0.G043103, HL.SW.v1.0.G019255, HL.SW.v1.0.G019113, HL.SW.v1.0.G026316, HL.SW.v1.0.G024739, HL.SW.v1.0.G028853, HL.SW.v1.0.G027147, HL.SW.v1.0.G020770, HL.SW.v1.0.G015194, HL.SW.v1.0.G026169, HL.SW.v1.0.G034869, HL.SW.v1.0.G035553, HL.SW.v1.0.G017437, HL.SW.v1.0.G017063, HL.SW.v1.0.G040120, HL.SW.v1.0.G039829, HL.SW.v1.0.G008887, HL.SW.v1.0.G039646, HL.SW.v1.0.G006778, HL.SW.v1.0.G015892,
HL.SW.v1.0.G015195, HL.SW.v1.0.G037092, HL.SW.v1.0.G035470, HL.SW.v1.0.G036136, HL.SW.v1.0.G015144, HL.SW.v1.0.G013987, HL.SW.v1.0.G033215, HL.SW.v1.0.G018758, HL.SW.v1.0.G046142, HL.SW.v1.0.G028366, HL.SW.v1.0.G007871, HL.SW.v1.0.G015043, HL.SW.v1.0.G033175, HL.SW.v1.0.G039543, HL.SW.v1.0.G012714, HL.SW.v1.0.G002360, HL.SW.v1.0.G007297, HL.SW.v1.0.G012208, HL.SW.v1.0.G028911, HL.SW.v1.0.G015834, HL.SW.v1.0.G028944, HL.SW.v1.0.G011477, HL.SW.v1.0.G010465, HL.SW.v1.0.G012685, HL.SW.v1.0.G031604,
HL.SW.v1.0.G004790, HL.SW.v1.0.G010701, HL.SW.v1.0.G015382, HL.SW.v1.0.G015642, HL.SW.v1.0.G033216, HL.SW.v1.0.G014601, HL.SW.v1.0.G013995, HL.SW.v1.0.G029686, HL.SW.v1.0.G017260, HL.SW.v1.0.G014896, HL.SW.v1.0.G034454, HL.SW.v1.0.G024254, HL.SW.v1.0.G042444, HL.SW.v1.0.G046041, HL.SW.v1.0.G035084, HL.SW.v1.0.G026632, HL.SW.v1.0.G002813, HL.SW.v1.0.G026739, HL.SW.v1.0.G030559, HL.SW.v1.0.G026963, HL.SW.v1.0.G041318, HL.SW.v1.0.G031036, HL.SW.v1.0.G019408, HL.SW.v1.0.G033685, HL.SW.v1.0.G000329,
HL.SW.v1.0.G003784, HL.SW.v1.0.G041178, HL.SW.v1.0.G031225, HL.SW.v1.0.G028037, HL.SW.v1.0.G040401, HL.SW.v1.0.G014116, HL.SW.v1.0.G043236, HL.SW.v1.0.G008816, HL.SW.v1.0.G021843, HL.SW.v1.0.G045623, HL.SW.v1.0.G044360, HL.SW.v1.0.G021960, HL.SW.v1.0.G001596, HL.SW.v1.0.G010384, HL.SW.v1.0.G043491, HL.SW.v1.0.G009524, HL.SW.v1.0.G023291, HL.SW.v1.0.G013052, HL.SW.v1.0.G028970, HL.SW.v1.0.G044792, HL.SW.v1.0.G035650, HL.SW.v1.0.G033625, HL.SW.v1.0.G029917, HL.SW.v1.0.G015907, HL.SW.v1.0.G038297,
HL.SW.v1.0.G007629, HL.SW.v1.0.G022290, HL.SW.v1.0.G009415, HL.SW.v1.0.G023119, HL.SW.v1.0.G025733, HL.SW.v1.0.G032490, HL.SW.v1.0.G045428, HL.SW.v1.0.G041763, HL.SW.v1.0.G012525, HL.SW.v1.0.G027097, HL.SW.v1.0.G042777, HL.SW.v1.0.G005896, HL.SW.v1.0.G004703, HL.SW.v1.0.G022308, HL.SW.v1.0.G022354, HL.SW.v1.0.G000366, HL.SW.v1.0.G007118, HL.SW.v1.0.G004809, HL.SW.v1.0.G006077, HL.SW.v1.0.G008754, HL.SW.v1.0.G037042, HL.SW.v1.0.G029067, HL.SW.v1.0.G024145, HL.SW.v1.0.G030356, HL.SW.v1.0.G002088,
HL.SW.v1.0.G014369, HL.SW.v1.0.G042029, HL.SW.v1.0.G005128, HL.SW.v1.0.G003842, HL.SW.v1.0.G005027, HL.SW.v1.0.G030280, HL.SW.v1.0.G023713, HL.SW.v1.0.G024088, HL.SW.v1.0.G012005, HL.SW.v1.0.G024273, HL.SW.v1.0.G014469, HL.SW.v1.0.G011680, HL.SW.v1.0.G045054, HL.SW.v1.0.G002749, HL.SW.v1.0.G003918, HL.SW.v1.0.G007113, HL.SW.v1.0.G019518, HL.SW.v1.0.G044443, HL.SW.v1.0.G016325, HL.SW.v1.0.G025819, HL.SW.v1.0.G032762, HL.SW.v1.0.G008654, HL.SW.v1.0.G024688, HL.SW.v1.0.G029758, HL.SW.v1.0.G014430,
HL.SW.v1.0.G038653, HL.SW.v1.0.G028176, HL.SW.v1.0.G040654, HL.SW.v1.0.G030499, HL.SW.v1.0.G019567, HL.SW.v1.0.G039420, HL.SW.v1.0.G014913, HL.SW.v1.0.G035868, HL.SW.v1.0.G031208, HL.SW.v1.0.G004670, HL.SW.v1.0.G002696, HL.SW.v1.0.G035215, HL.SW.v1.0.G005930, HL.SW.v1.0.G028125, HL.SW.v1.0.G002673, HL.SW.v1.0.G020927, HL.SW.v1.0.G001689, HL.SW.v1.0.G040670, HL.SW.v1.0.G042906, HL.SW.v1.0.G016774, HL.SW.v1.0.G038048, HL.SW.v1.0.G027541, HL.SW.v1.0.G006618, HL.SW.v1.0.G035721, HL.SW.v1.0.G000114,
HL.SW.v1.0.G030718, HL.SW.v1.0.G042097, HL.SW.v1.0.G000305, HL.SW.v1.0.G038372, HL.SW.v1.0.G035926, HL.SW.v1.0.G046717, HL.SW.v1.0.G000281, HL.SW.v1.0.G026215, HL.SW.v1.0.G024158, HL.SW.v1.0.G001851, HL.SW.v1.0.G005787, HL.SW.v1.0.G026710, HL.SW.v1.0.G006985, HL.SW.v1.0.G027627, HL.SW.v1.0.G044536, HL.SW.v1.0.G007056, HL.SW.v1.0.G045479, HL.SW.v1.0.G040124, HL.SW.v1.0.G010833, HL.SW.v1.0.G012375, HL.SW.v1.0.G010653, HL.SW.v1.0.G037380, HL.SW.v1.0.G042439, HL.SW.v1.0.G001519, HL.SW.v1.0.G031178,
HL.SW.v1.0.G017345, HL.SW.v1.0.G026149, HL.SW.v1.0.G012999, HL.SW.v1.0.G008170, HL.SW.v1.0.G001111, HL.SW.v1.0.G039125, HL.SW.v1.0.G026041, HL.SW.v1.0.G024058, HL.SW.v1.0.G033503, HL.SW.v1.0.G032984, HL.SW.v1.0.G014817, HL.SW.v1.0.G022837, HL.SW.v1.0.G015846, HL.SW.v1.0.G031451, HL.SW.v1.0.G029662, HL.SW.v1.0.G026107, HL.SW.v1.0.G004628, HL.SW.v1.0.G037075, HL.SW.v1.0.G041434, HL.SW.v1.0.G010073, HL.SW.v1.0.G039217, HL.SW.v1.0.G004793, HL.SW.v1.0.G043970, HL.SW.v1.0.G026387, HL.SW.v1.0.G020223,
HL.SW.v1.0.G029130, HL.SW.v1.0.G041015, HL.SW.v1.0.G046734, HL.SW.v1.0.G040092, HL.SW.v1.0.G045842, HL.SW.v1.0.G035065, HL.SW.v1.0.G027015, HL.SW.v1.0.G034058, HL.SW.v1.0.G037707, HL.SW.v1.0.G007994, HL.SW.v1.0.G036890, HL.SW.v1.0.G026547, HL.SW.v1.0.G000505, HL.SW.v1.0.G003219, HL.SW.v1.0.G041059, HL.SW.v1.0.G026143, HL.SW.v1.0.G035891, HL.SW.v1.0.G022753, HL.SW.v1.0.G002893, HL.SW.v1.0.G037911, HL.SW.v1.0.G016507, HL.SW.v1.0.G006921, HL.SW.v1.0.G022835, HL.SW.v1.0.G007291, HL.SW.v1.0.G032830,
HL.SW.v1.0.G045004, HL.SW.v1.0.G004028, HL.SW.v1.0.G033507, HL.SW.v1.0.G025967, HL.SW.v1.0.G030525, HL.SW.v1.0.G034478, HL.SW.v1.0.G002560, HL.SW.v1.0.G021980, HL.SW.v1.0.G032857, HL.SW.v1.0.G007153, HL.SW.v1.0.G021191, HL.SW.v1.0.G016151, HL.SW.v1.0.G012634, HL.SW.v1.0.G039087, HL.SW.v1.0.G005672, HL.SW.v1.0.G019190, HL.SW.v1.0.G017482, HL.SW.v1.0.G002776, HL.SW.v1.0.G012851, HL.SW.v1.0.G018529, HL.SW.v1.0.G027110, HL.SW.v1.0.G024115, HL.SW.v1.0.G032358, HL.SW.v1.0.G043355, HL.SW.v1.0.G008695,
HL.SW.v1.0.G025958, HL.SW.v1.0.G007474, HL.SW.v1.0.G023322, HL.SW.v1.0.G031873, HL.SW.v1.0.G014522, HL.SW.v1.0.G023270, HL.SW.v1.0.G025796, HL.SW.v1.0.G009933, HL.SW.v1.0.G021404, HL.SW.v1.0.G039464, HL.SW.v1.0.G017286, HL.SW.v1.0.G043612, HL.SW.v1.0.G038194, HL.SW.v1.0.G030075, HL.SW.v1.0.G021239, HL.SW.v1.0.G007858, HL.SW.v1.0.G024418, HL.SW.v1.0.G035620, HL.SW.v1.0.G005520, HL.SW.v1.0.G020805, HL.SW.v1.0.G046066, HL.SW.v1.0.G031397, HL.SW.v1.0.G023741, HL.SW.v1.0.G022172, HL.SW.v1.0.G015826,
HL.SW.v1.0.G033437, HL.SW.v1.0.G009546, HL.SW.v1.0.G003281, HL.SW.v1.0.G021758, HL.SW.v1.0.G040443, HL.SW.v1.0.G042771, HL.SW.v1.0.G008975, HL.SW.v1.0.G011970, HL.SW.v1.0.G038897, HL.SW.v1.0.G043723, HL.SW.v1.0.G019019, HL.SW.v1.0.G006556, HL.SW.v1.0.G024295, HL.SW.v1.0.G014772, HL.SW.v1.0.G015615, HL.SW.v1.0.G043922, HL.SW.v1.0.G022424, HL.SW.v1.0.G025089, HL.SW.v1.0.G030297, HL.SW.v1.0.G024112, HL.SW.v1.0.G028620, HL.SW.v1.0.G027462, HL.SW.v1.0.G005958, HL.SW.v1.0.G017232, HL.SW.v1.0.G006360,
HL.SW.v1.0.G021020, HL.SW.v1.0.G041170, HL.SW.v1.0.G007767, HL.SW.v1.0.G008098, HL.SW.v1.0.G005003, HL.SW.v1.0.G002507, HL.SW.v1.0.G033023, HL.SW.v1.0.G018540, HL.SW.v1.0.G015236, HL.SW.v1.0.G036354, HL.SW.v1.0.G001626, HL.SW.v1.0.G038004, HL.SW.v1.0.G024596, HL.SW.v1.0.G003599, HL.SW.v1.0.G034294, HL.SW.v1.0.G018627, HL.SW.v1.0.G016937, HL.SW.v1.0.G027121, HL.SW.v1.0.G005649, HL.SW.v1.0.G019183, HL.SW.v1.0.G000571, HL.SW.v1.0.G011441, HL.SW.v1.0.G037563, HL.SW.v1.0.G004535, HL.SW.v1.0.G025906,
HL.SW.v1.0.G030593, HL.SW.v1.0.G007181, HL.SW.v1.0.G019172, HL.SW.v1.0.G027490, HL.SW.v1.0.G024971, HL.SW.v1.0.G027951, HL.SW.v1.0.G037648, HL.SW.v1.0.G044633, HL.SW.v1.0.G042190, HL.SW.v1.0.G024048, HL.SW.v1.0.G033875, HL.SW.v1.0.G045119, HL.SW.v1.0.G015513, HL.SW.v1.0.G020820, HL.SW.v1.0.G004877, HL.SW.v1.0.G026844, HL.SW.v1.0.G020163, HL.SW.v1.0.G016298, HL.SW.v1.0.G039056, HL.SW.v1.0.G037418, HL.SW.v1.0.G015494, HL.SW.v1.0.G006513, HL.SW.v1.0.G044129, HL.SW.v1.0.G001407, HL.SW.v1.0.G036038,
HL.SW.v1.0.G011091, HL.SW.v1.0.G044423, HL.SW.v1.0.G019559, HL.SW.v1.0.G006302, HL.SW.v1.0.G018362, HL.SW.v1.0.G004129, HL.SW.v1.0.G026178, HL.SW.v1.0.G045254, HL.SW.v1.0.G026417, HL.SW.v1.0.G016862, HL.SW.v1.0.G032537, HL.SW.v1.0.G040564, HL.SW.v1.0.G014381, HL.SW.v1.0.G006265, HL.SW.v1.0.G019531, HL.SW.v1.0.G008736, HL.SW.v1.0.G040007, HL.SW.v1.0.G028803, HL.SW.v1.0.G003201, HL.SW.v1.0.G005962, HL.SW.v1.0.G032690, HL.SW.v1.0.G044055, HL.SW.v1.0.G003822, HL.SW.v1.0.G041099, HL.SW.v1.0.G009186,
HL.SW.v1.0.G025567, HL.SW.v1.0.G032042, HL.SW.v1.0.G023535, HL.SW.v1.0.G013620, HL.SW.v1.0.G013657, HL.SW.v1.0.G006995, HL.SW.v1.0.G021202, HL.SW.v1.0.G027801, HL.SW.v1.0.G034334, HL.SW.v1.0.G025379, HL.SW.v1.0.G002060, HL.SW.v1.0.G030130, HL.SW.v1.0.G039052, HL.SW.v1.0.G009851, HL.SW.v1.0.G037054, HL.SW.v1.0.G012096, HL.SW.v1.0.G026478, HL.SW.v1.0.G039928, HL.SW.v1.0.G036689, HL.SW.v1.0.G045206, HL.SW.v1.0.G041237, HL.SW.v1.0.G016626, HL.SW.v1.0.G031223, HL.SW.v1.0.G038268, HL.SW.v1.0.G018583,
HL.SW.v1.0.G025121, HL.SW.v1.0.G039997, HL.SW.v1.0.G041569, HL.SW.v1.0.G035430, HL.SW.v1.0.G012732, HL.SW.v1.0.G014935, HL.SW.v1.0.G029833, HL.SW.v1.0.G038535, HL.SW.v1.0.G013387, HL.SW.v1.0.G020325, HL.SW.v1.0.G024332, HL.SW.v1.0.G001101, HL.SW.v1.0.G030792, HL.SW.v1.0.G021264, HL.SW.v1.0.G005091, HL.SW.v1.0.G027846, HL.SW.v1.0.G029530, HL.SW.v1.0.G019487, HL.SW.v1.0.G023687, HL.SW.v1.0.G022890, HL.SW.v1.0.G005858, HL.SW.v1.0.G034789, HL.SW.v1.0.G032944, HL.SW.v1.0.G029124, HL.SW.v1.0.G027305,
HL.SW.v1.0.G005108, HL.SW.v1.0.G013235, HL.SW.v1.0.G014453, HL.SW.v1.0.G003130, HL.SW.v1.0.G018237, HL.SW.v1.0.G044873, HL.SW.v1.0.G012911, HL.SW.v1.0.G036827, HL.SW.v1.0.G020606, HL.SW.v1.0.G021883, HL.SW.v1.0.G031681, HL.SW.v1.0.G018801, HL.SW.v1.0.G006573, HL.SW.v1.0.G018924, HL.SW.v1.0.G044226, HL.SW.v1.0.G042905, HL.SW.v1.0.G007498, HL.SW.v1.0.G029528, HL.SW.v1.0.G027559, HL.SW.v1.0.G040035, HL.SW.v1.0.G024516, HL.SW.v1.0.G033094, HL.SW.v1.0.G041456, HL.SW.v1.0.G017953, HL.SW.v1.0.G033928,
HL.SW.v1.0.G030218, HL.SW.v1.0.G015831, HL.SW.v1.0.G007667, HL.SW.v1.0.G023837, HL.SW.v1.0.G026065, HL.SW.v1.0.G016440, HL.SW.v1.0.G042633, HL.SW.v1.0.G002089, HL.SW.v1.0.G040644, HL.SW.v1.0.G041096, HL.SW.v1.0.G020007, HL.SW.v1.0.G024472, HL.SW.v1.0.G029954, HL.SW.v1.0.G023674, HL.SW.v1.0.G008849, HL.SW.v1.0.G029988, HL.SW.v1.0.G023025, HL.SW.v1.0.G000619, HL.SW.v1.0.G042584, HL.SW.v1.0.G032119, HL.SW.v1.0.G027466, HL.SW.v1.0.G010463, HL.SW.v1.0.G010777, HL.SW.v1.0.G043803, HL.SW.v1.0.G031504,
HL.SW.v1.0.G021611, HL.SW.v1.0.G017412, HL.SW.v1.0.G007405, HL.SW.v1.0.G019611, HL.SW.v1.0.G000143, HL.SW.v1.0.G041913, HL.SW.v1.0.G001904, HL.SW.v1.0.G040473, HL.SW.v1.0.G030597, HL.SW.v1.0.G002293, HL.SW.v1.0.G034172, HL.SW.v1.0.G021612, HL.SW.v1.0.G008435, HL.SW.v1.0.G035273, HL.SW.v1.0.G042805, HL.SW.v1.0.G011216, HL.SW.v1.0.G019634, HL.SW.v1.0.G000389, HL.SW.v1.0.G001948, HL.SW.v1.0.G011787, HL.SW.v1.0.G034563, HL.SW.v1.0.G038187, HL.SW.v1.0.G024939, HL.SW.v1.0.G002009, HL.SW.v1.0.G001289,
HL.SW.v1.0.G021597, HL.SW.v1.0.G017539, HL.SW.v1.0.G003482, HL.SW.v1.0.G030374, HL.SW.v1.0.G039575, HL.SW.v1.0.G015901, HL.SW.v1.0.G043012, HL.SW.v1.0.G044396, HL.SW.v1.0.G002412, HL.SW.v1.0.G021580, HL.SW.v1.0.G032129, HL.SW.v1.0.G043013, HL.SW.v1.0.G043667, HL.SW.v1.0.G035472, HL.SW.v1.0.G026678, HL.SW.v1.0.G023714, HL.SW.v1.0.G017566, HL.SW.v1.0.G032559, HL.SW.v1.0.G023246, HL.SW.v1.0.G017363, HL.SW.v1.0.G001428, HL.SW.v1.0.G000495, HL.SW.v1.0.G040158, HL.SW.v1.0.G028590, HL.SW.v1.0.G012519,
HL.SW.v1.0.G045114, HL.SW.v1.0.G020938, HL.SW.v1.0.G014119, HL.SW.v1.0.G042455, HL.SW.v1.0.G011225, HL.SW.v1.0.G011540, HL.SW.v1.0.G036427, HL.SW.v1.0.G028350, HL.SW.v1.0.G034864, HL.SW.v1.0.G015397, HL.SW.v1.0.G016295, HL.SW.v1.0.G042858, HL.SW.v1.0.G016517, HL.SW.v1.0.G022728, HL.SW.v1.0.G022627, HL.SW.v1.0.G043866, HL.SW.v1.0.G029890, HL.SW.v1.0.G010821, HL.SW.v1.0.G032323, HL.SW.v1.0.G015639, HL.SW.v1.0.G023715, HL.SW.v1.0.G011672, HL.SW.v1.0.G021622, HL.SW.v1.0.G025265, HL.SW.v1.0.G045294,
HL.SW.v1.0.G027980, HL.SW.v1.0.G043190, HL.SW.v1.0.G021643, HL.SW.v1.0.G002745, HL.SW.v1.0.G017929, HL.SW.v1.0.G034196, HL.SW.v1.0.G007260, HL.SW.v1.0.G017635, HL.SW.v1.0.G007675, HL.SW.v1.0.G003135, HL.SW.v1.0.G046097, HL.SW.v1.0.G038397, HL.SW.v1.0.G016387, HL.SW.v1.0.G019087, HL.SW.v1.0.G039103, HL.SW.v1.0.G040252, HL.SW.v1.0.G031454, HL.SW.v1.0.G007964, HL.SW.v1.0.G003611, HL.SW.v1.0.G000720, HL.SW.v1.0.G011206, HL.SW.v1.0.G023320, HL.SW.v1.0.G036862, HL.SW.v1.0.G017877, HL.SW.v1.0.G005273,
HL.SW.v1.0.G006763, HL.SW.v1.0.G014066, HL.SW.v1.0.G032165, HL.SW.v1.0.G005878, HL.SW.v1.0.G041430, HL.SW.v1.0.G011041, HL.SW.v1.0.G001189, HL.SW.v1.0.G022805, HL.SW.v1.0.G036897, HL.SW.v1.0.G038165, HL.SW.v1.0.G029651, HL.SW.v1.0.G006408, HL.SW.v1.0.G030614, HL.SW.v1.0.G026416, HL.SW.v1.0.G044418, HL.SW.v1.0.G024052, HL.SW.v1.0.G025239, HL.SW.v1.0.G026614, HL.SW.v1.0.G044440, HL.SW.v1.0.G034988, HL.SW.v1.0.G027536, HL.SW.v1.0.G030630, HL.SW.v1.0.G045789, HL.SW.v1.0.G018582, HL.SW.v1.0.G037721,
HL.SW.v1.0.G001919, HL.SW.v1.0.G002539, HL.SW.v1.0.G011459, HL.SW.v1.0.G012163, HL.SW.v1.0.G044983, HL.SW.v1.0.G019091, HL.SW.v1.0.G037730, HL.SW.v1.0.G022624, HL.SW.v1.0.G005737, HL.SW.v1.0.G033270, HL.SW.v1.0.G045700, HL.SW.v1.0.G022747, HL.SW.v1.0.G040464, HL.SW.v1.0.G024992, HL.SW.v1.0.G032473, HL.SW.v1.0.G000743, HL.SW.v1.0.G024164, HL.SW.v1.0.G039678, HL.SW.v1.0.G033870, HL.SW.v1.0.G028752, HL.SW.v1.0.G041149, HL.SW.v1.0.G004046, HL.SW.v1.0.G013200, HL.SW.v1.0.G015567, HL.SW.v1.0.G001425,
HL.SW.v1.0.G040065, HL.SW.v1.0.G040749, HL.SW.v1.0.G036671, HL.SW.v1.0.G002769, HL.SW.v1.0.G016442, HL.SW.v1.0.G003653, HL.SW.v1.0.G017540, HL.SW.v1.0.G038684, HL.SW.v1.0.G034481, HL.SW.v1.0.G013852, HL.SW.v1.0.G018288, HL.SW.v1.0.G045753, HL.SW.v1.0.G030090, HL.SW.v1.0.G000005, HL.SW.v1.0.G034291, HL.SW.v1.0.G024582, HL.SW.v1.0.G012277, HL.SW.v1.0.G024296, HL.SW.v1.0.G033050, HL.SW.v1.0.G031355, HL.SW.v1.0.G010161, HL.SW.v1.0.G024020, HL.SW.v1.0.G024692, HL.SW.v1.0.G031276, HL.SW.v1.0.G010677,
HL.SW.v1.0.G040647, HL.SW.v1.0.G035376, HL.SW.v1.0.G024272, HL.SW.v1.0.G024229, HL.SW.v1.0.G043243, HL.SW.v1.0.G039995, HL.SW.v1.0.G005024, HL.SW.v1.0.G015693, HL.SW.v1.0.G001301, HL.SW.v1.0.G022628, HL.SW.v1.0.G035170, HL.SW.v1.0.G039226, HL.SW.v1.0.G025132, HL.SW.v1.0.G033068, HL.SW.v1.0.G038514, HL.SW.v1.0.G028373, HL.SW.v1.0.G017894, HL.SW.v1.0.G016734, HL.SW.v1.0.G016050, HL.SW.v1.0.G021672, HL.SW.v1.0.G032849, HL.SW.v1.0.G002390, HL.SW.v1.0.G043561, HL.SW.v1.0.G033105, HL.SW.v1.0.G006820,
HL.SW.v1.0.G045055, HL.SW.v1.0.G045252, HL.SW.v1.0.G024838, HL.SW.v1.0.G005748, HL.SW.v1.0.G037663, HL.SW.v1.0.G028589, HL.SW.v1.0.G033529, HL.SW.v1.0.G011226, HL.SW.v1.0.G032607, HL.SW.v1.0.G022691, HL.SW.v1.0.G037818, HL.SW.v1.0.G043119, HL.SW.v1.0.G000488, HL.SW.v1.0.G025332, HL.SW.v1.0.G028679, HL.SW.v1.0.G002962, HL.SW.v1.0.G043455, HL.SW.v1.0.G008349, HL.SW.v1.0.G042174, HL.SW.v1.0.G036350, HL.SW.v1.0.G024798, HL.SW.v1.0.G010293, HL.SW.v1.0.G013999, HL.SW.v1.0.G020326, HL.SW.v1.0.G012460,
HL.SW.v1.0.G007752, HL.SW.v1.0.G016658, HL.SW.v1.0.G023215, HL.SW.v1.0.G032929, HL.SW.v1.0.G027969, HL.SW.v1.0.G014936, HL.SW.v1.0.G031907, HL.SW.v1.0.G009272, HL.SW.v1.0.G003325, HL.SW.v1.0.G006519, HL.SW.v1.0.G036262, HL.SW.v1.0.G037445, HL.SW.v1.0.G026259, HL.SW.v1.0.G027377, HL.SW.v1.0.G044852, HL.SW.v1.0.G037962, HL.SW.v1.0.G040417, HL.SW.v1.0.G002044, HL.SW.v1.0.G045036, HL.SW.v1.0.G003895, HL.SW.v1.0.G044524, HL.SW.v1.0.G016114, HL.SW.v1.0.G044562, HL.SW.v1.0.G002448, HL.SW.v1.0.G040549,
HL.SW.v1.0.G001325, HL.SW.v1.0.G031463, HL.SW.v1.0.G002894, HL.SW.v1.0.G029212, HL.SW.v1.0.G018479, HL.SW.v1.0.G021296, HL.SW.v1.0.G042200, HL.SW.v1.0.G037942, HL.SW.v1.0.G026671, HL.SW.v1.0.G023346, HL.SW.v1.0.G045215, HL.SW.v1.0.G030485, HL.SW.v1.0.G011763, HL.SW.v1.0.G045541, HL.SW.v1.0.G032391, HL.SW.v1.0.G042695, HL.SW.v1.0.G038296, HL.SW.v1.0.G029289, HL.SW.v1.0.G046105, HL.SW.v1.0.G022566, HL.SW.v1.0.G006689, HL.SW.v1.0.G014956, HL.SW.v1.0.G036138, HL.SW.v1.0.G039375, HL.SW.v1.0.G007852,
HL.SW.v1.0.G032909, HL.SW.v1.0.G027762, HL.SW.v1.0.G007189, HL.SW.v1.0.G019806, HL.SW.v1.0.G040042, HL.SW.v1.0.G005820, HL.SW.v1.0.G030577, HL.SW.v1.0.G009614, HL.SW.v1.0.G006000, HL.SW.v1.0.G002997, HL.SW.v1.0.G017073, HL.SW.v1.0.G004287, HL.SW.v1.0.G020450, HL.SW.v1.0.G037099, HL.SW.v1.0.G007412, HL.SW.v1.0.G021424, HL.SW.v1.0.G009912, HL.SW.v1.0.G039292, HL.SW.v1.0.G033205, HL.SW.v1.0.G013798, HL.SW.v1.0.G002115, HL.SW.v1.0.G008457, HL.SW.v1.0.G006117, HL.SW.v1.0.G023129, HL.SW.v1.0.G045050,
HL.SW.v1.0.G041580, HL.SW.v1.0.G009722, HL.SW.v1.0.G039271, HL.SW.v1.0.G027174, HL.SW.v1.0.G033520, HL.SW.v1.0.G010614, HL.SW.v1.0.G006133, HL.SW.v1.0.G010663, HL.SW.v1.0.G003224, HL.SW.v1.0.G011268, HL.SW.v1.0.G030107, HL.SW.v1.0.G008019, HL.SW.v1.0.G031100, HL.SW.v1.0.G031480, HL.SW.v1.0.G007969, HL.SW.v1.0.G035305, HL.SW.v1.0.G023922, HL.SW.v1.0.G035857, HL.SW.v1.0.G018918, HL.SW.v1.0.G045331, HL.SW.v1.0.G011993, HL.SW.v1.0.G030486, HL.SW.v1.0.G004440, HL.SW.v1.0.G025400, HL.SW.v1.0.G046207,
HL.SW.v1.0.G009374, HL.SW.v1.0.G011895, HL.SW.v1.0.G037530, HL.SW.v1.0.G009534, HL.SW.v1.0.G008798, HL.SW.v1.0.G020477, HL.SW.v1.0.G005735, HL.SW.v1.0.G011228, HL.SW.v1.0.G001439, HL.SW.v1.0.G032556, HL.SW.v1.0.G042125, HL.SW.v1.0.G019477, HL.SW.v1.0.G013595, HL.SW.v1.0.G044403, HL.SW.v1.0.G008665, HL.SW.v1.0.G000591, HL.SW.v1.0.G046316, HL.SW.v1.0.G018381, HL.SW.v1.0.G006413, HL.SW.v1.0.G025021, HL.SW.v1.0.G032242, HL.SW.v1.0.G032248, HL.SW.v1.0.G040322, HL.SW.v1.0.G028425, HL.SW.v1.0.G008733,
HL.SW.v1.0.G019383, HL.SW.v1.0.G033887, HL.SW.v1.0.G038658, HL.SW.v1.0.G020279, HL.SW.v1.0.G010658, HL.SW.v1.0.G037998, HL.SW.v1.0.G008735, HL.SW.v1.0.G017838, HL.SW.v1.0.G005340, HL.SW.v1.0.G008496, HL.SW.v1.0.G027243, HL.SW.v1.0.G035781, HL.SW.v1.0.G003413, HL.SW.v1.0.G019486, HL.SW.v1.0.G006840, HL.SW.v1.0.G002029, HL.SW.v1.0.G041160, HL.SW.v1.0.G031526, HL.SW.v1.0.G042306, HL.SW.v1.0.G015595, HL.SW.v1.0.G014706, HL.SW.v1.0.G012914, HL.SW.v1.0.G001222, HL.SW.v1.0.G028522, HL.SW.v1.0.G005216,
HL.SW.v1.0.G043786, HL.SW.v1.0.G028791, HL.SW.v1.0.G039778, HL.SW.v1.0.G029955, HL.SW.v1.0.G011725, HL.SW.v1.0.G032821, HL.SW.v1.0.G005125, HL.SW.v1.0.G042259, HL.SW.v1.0.G009320, HL.SW.v1.0.G000186, HL.SW.v1.0.G033198, HL.SW.v1.0.G008732, HL.SW.v1.0.G002836, HL.SW.v1.0.G045317, HL.SW.v1.0.G023554, HL.SW.v1.0.G034737, HL.SW.v1.0.G012486, HL.SW.v1.0.G043159, HL.SW.v1.0.G032639, HL.SW.v1.0.G046471, HL.SW.v1.0.G036169, HL.SW.v1.0.G042019, HL.SW.v1.0.G011751, HL.SW.v1.0.G027450, HL.SW.v1.0.G030471,
HL.SW.v1.0.G018766, HL.SW.v1.0.G020306, HL.SW.v1.0.G011721, HL.SW.v1.0.G018443, HL.SW.v1.0.G031525, HL.SW.v1.0.G027258, HL.SW.v1.0.G017425, HL.SW.v1.0.G004821, HL.SW.v1.0.G020057, HL.SW.v1.0.G040986, HL.SW.v1.0.G011883, HL.SW.v1.0.G018359, HL.SW.v1.0.G001875, HL.SW.v1.0.G033901, HL.SW.v1.0.G019197, HL.SW.v1.0.G025997, HL.SW.v1.0.G002677, HL.SW.v1.0.G002302, HL.SW.v1.0.G028671, HL.SW.v1.0.G018190, HL.SW.v1.0.G041288, HL.SW.v1.0.G024882, HL.SW.v1.0.G015209, HL.SW.v1.0.G001168, HL.SW.v1.0.G028691,
HL.SW.v1.0.G028361, HL.SW.v1.0.G023887, HL.SW.v1.0.G014952, HL.SW.v1.0.G042729, HL.SW.v1.0.G043846, HL.SW.v1.0.G030494, HL.SW.v1.0.G023552, HL.SW.v1.0.G026983, HL.SW.v1.0.G003866, HL.SW.v1.0.G025639, HL.SW.v1.0.G021029, HL.SW.v1.0.G026897, HL.SW.v1.0.G027030, HL.SW.v1.0.G030002, HL.SW.v1.0.G030785, HL.SW.v1.0.G018661, HL.SW.v1.0.G028039, HL.SW.v1.0.G020738, HL.SW.v1.0.G034709, HL.SW.v1.0.G022941, HL.SW.v1.0.G035787, HL.SW.v1.0.G019532, HL.SW.v1.0.G045345, HL.SW.v1.0.G042057, HL.SW.v1.0.G026492,
HL.SW.v1.0.G001509, HL.SW.v1.0.G007882, HL.SW.v1.0.G041000, HL.SW.v1.0.G027065, HL.SW.v1.0.G003731, HL.SW.v1.0.G004495, HL.SW.v1.0.G020700, HL.SW.v1.0.G022840, HL.SW.v1.0.G022376, HL.SW.v1.0.G032014, HL.SW.v1.0.G006406, HL.SW.v1.0.G046199, HL.SW.v1.0.G035548, HL.SW.v1.0.G043610, HL.SW.v1.0.G009270, HL.SW.v1.0.G023344, HL.SW.v1.0.G009456, HL.SW.v1.0.G036837, HL.SW.v1.0.G013643, HL.SW.v1.0.G019254, HL.SW.v1.0.G040765, HL.SW.v1.0.G000443, HL.SW.v1.0.G032478, HL.SW.v1.0.G021152, HL.SW.v1.0.G028266,
HL.SW.v1.0.G042995, HL.SW.v1.0.G032231, HL.SW.v1.0.G016398, HL.SW.v1.0.G013065, HL.SW.v1.0.G021841, HL.SW.v1.0.G024017, HL.SW.v1.0.G028972, HL.SW.v1.0.G027730, HL.SW.v1.0.G030694, HL.SW.v1.0.G001419, HL.SW.v1.0.G038498, HL.SW.v1.0.G006928, HL.SW.v1.0.G021389, HL.SW.v1.0.G032388, HL.SW.v1.0.G022188, HL.SW.v1.0.G017631, HL.SW.v1.0.G044049, HL.SW.v1.0.G013684, HL.SW.v1.0.G046730, HL.SW.v1.0.G009104, HL.SW.v1.0.G005096, HL.SW.v1.0.G044263, HL.SW.v1.0.G012768, HL.SW.v1.0.G007145, HL.SW.v1.0.G002046,
HL.SW.v1.0.G040931, HL.SW.v1.0.G027899, HL.SW.v1.0.G036729, HL.SW.v1.0.G027349, HL.SW.v1.0.G004692, HL.SW.v1.0.G024139, HL.SW.v1.0.G044878, HL.SW.v1.0.G037250, HL.SW.v1.0.G042369, HL.SW.v1.0.G003647, HL.SW.v1.0.G045653, HL.SW.v1.0.G034278, HL.SW.v1.0.G019591, HL.SW.v1.0.G027020, HL.SW.v1.0.G011196, HL.SW.v1.0.G027824, HL.SW.v1.0.G003715, HL.SW.v1.0.G015248, HL.SW.v1.0.G020158, HL.SW.v1.0.G041095, HL.SW.v1.0.G007389, HL.SW.v1.0.G039987, HL.SW.v1.0.G021704, HL.SW.v1.0.G024613, HL.SW.v1.0.G005483,
HL.SW.v1.0.G041419, HL.SW.v1.0.G012007, HL.SW.v1.0.G003557, HL.SW.v1.0.G043525, HL.SW.v1.0.G021715, HL.SW.v1.0.G041990, HL.SW.v1.0.G013791, HL.SW.v1.0.G004033, HL.SW.v1.0.G035124, HL.SW.v1.0.G014060, HL.SW.v1.0.G034460, HL.SW.v1.0.G013061, HL.SW.v1.0.G026575, HL.SW.v1.0.G045458, HL.SW.v1.0.G008160, HL.SW.v1.0.G017871, HL.SW.v1.0.G001518, HL.SW.v1.0.G004840, HL.SW.v1.0.G009177, HL.SW.v1.0.G044568, HL.SW.v1.0.G015770, HL.SW.v1.0.G029818, HL.SW.v1.0.G044790, HL.SW.v1.0.G039070, HL.SW.v1.0.G021674

Regulon: HL.SW.v1.0.G022411 targets
